Organism: Ceratophyllum demersum
Source: MapMan bin assignment (PLAZA 5.0)

Proton:cation antiporter (3):
CDE05G0414, CDE11G0286, CDE06G1452

Proton:lithium/sodium cation antiporter (1):
CDE06G1581

MapMan bin: Solute transport > carrier-mediated transport > CPA superfamily > CPA-1 family
Identifier: 24.2.8.1
Parent bin: Solute transport > carrier-mediated transport > CPA superfamily
Child terms with annotated genes: Solute transport > carrier-mediated transport > CPA superfamily > CPA-1 family > proton:cation antiporter (NHX) (3); Solute transport > carrier-mediated transport > CPA superfamily > CPA-1 family > proton:lithium/sodium cation antiporter (SOS1) (1)
